Sucrose biosynthesis in Anabaenopsis circularis NIES-21

Class: Glycan biosynthesis. Proteins placed by automatic annotation (unreviewed entries).

Sub-pathway: sucrose from D-fructose 6-phosphate and UDP-alpha-D-glucose
Step 2 of 2: sucrose-phosphate phosphatase (EC 3.1.3.24). Genes: NIES21_20390 (A0A1Z4GFV7)
  sucrose 6(F)-phosphate + H2O = sucrose + phosphate [RHEA:19289]
